Clusters of the STRING functional association network
Organism: Erythranthe guttata
Each line gives the genes, then the name.

A0A022PTJ5, A0A022PY94, A0A022Q157, A0A022Q165, A0A022Q1Z8, A0A022Q2C2, A0A022Q5F4, A0A022QCQ7, A0A022QCZ1, A0A022QEE0, A0A022QI01, A0A022QI72, A0A022QKY6, A0A022QSK7, A0A022QTG9, A0A022QTM0, A0A022QUS9, A0A022QV81, A0A022QVL4, A0A022QVX5, A0A022QWI5, A0A022QWR1, A0A022QYS5, A0A022QZP7, A0A022R3H5, A0A022R414, A0A022R5A2, A0A022R7N8, A0A022R7Q8, A0A022R7T6, A0A022RA02, A0A022RBJ7, A0A022RBK6, A0A022RCC2, A0A022RDB4, A0A022RES4, A0A022RGH9, A0A022RPD0, A0A022RSF0, A0A022RTE2, A0A022RXU3, A0A022S0G5 -> Flavin monooxygenase-like, and Alpha/beta hydrolase fold-3
A0A022PTJ5, A0A022Q157, A0A022Q165, A0A022Q2C2, A0A022Q5F4, A0A022QCQ7, A0A022QCZ1, A0A022QEE0, A0A022QI01, A0A022QI72, A0A022QSK7, A0A022QTG9, A0A022QTM0, A0A022QUS9, A0A022QV81, A0A022QVL4, A0A022QVX5, A0A022QWI5, A0A022QWR1, A0A022QYS5, A0A022QZP7, A0A022R3H5, A0A022R5A2, A0A022R7N8, A0A022R7Q8, A0A022R7T6, A0A022RA02, A0A022RBJ7, A0A022RBK6, A0A022RCC2, A0A022RDB4, A0A022RES4, A0A022RPD0, A0A022RTE2, A0A022RXU3 -> Flavin monooxygenase-like, and Alpha/beta hydrolase fold-3
A0A022PTJ5, A0A022Q165, A0A022Q2C2, A0A022Q5F4, A0A022QCQ7, A0A022QEE0, A0A022QI01, A0A022QI72, A0A022QSK7, A0A022QTG9, A0A022QUS9, A0A022QV81, A0A022QVL4, A0A022QVX5, A0A022QWI5, A0A022QWR1, A0A022QYS5, A0A022QZP7, A0A022R3H5, A0A022R5A2, A0A022R7N8, A0A022R7Q8, A0A022R7T6, A0A022RA02, A0A022RCC2, A0A022RDB4, A0A022RES4, A0A022RPD0, A0A022RTE2, A0A022RXU3 -> Flavin monooxygenase-like, and Alpha/beta hydrolase fold-3
A0A022PTJ5, A0A022Q165, A0A022Q2C2, A0A022Q5F4, A0A022QEE0, A0A022QI01, A0A022QSK7, A0A022QTG9, A0A022QUS9, A0A022QV81, A0A022QVX5, A0A022QWI5, A0A022QWR1, A0A022QYS5, A0A022R3H5, A0A022R5A2, A0A022R7N8, A0A022R7Q8, A0A022R7T6, A0A022RCC2, A0A022RDB4, A0A022RES4, A0A022RPD0, A0A022RTE2, A0A022RXU3 -> Flavin monooxygenase-like, and Alpha/beta hydrolase fold-3
A0A022Q165, A0A022Q5F4, A0A022QEE0, A0A022QI01, A0A022QTG9, A0A022QV81, A0A022QVX5, A0A022QYS5, A0A022R3H5, A0A022R5A2, A0A022R7N8, A0A022R7Q8, A0A022RDB4, A0A022RES4 -> Flavin monooxygenase-like, and Alpha/beta hydrolase fold-3
A0A022Q5F4, A0A022QEE0, A0A022QV81, A0A022QVX5, A0A022R7N8, A0A022RES4 -> Flavin monooxygenase-like, and Carboxylesterase family
A0A022Q165, A0A022QI01, A0A022QYS5, A0A022R3H5, A0A022R5A2, A0A022R7Q8 -> Mixed, incl. Flavin-binding monooxygenase-like, and Carboxylesterase family
A0A022Q2C2, A0A022QSK7, A0A022QWR1, A0A022RCC2, A0A022RXU3 -> Lipase, GDXG, putative histidine active site, and Flavin monooxygenase-like
A0A022QCQ7, A0A022QI72, A0A022QVL4, A0A022QZP7, A0A022RA02 -> Flavin monooxygenase FMO, and Carboxylesterase family
A0A022Q157, A0A022QCZ1, A0A022QTM0, A0A022RBJ7, A0A022RBK6 -> Flavin-binding monooxygenase-like, and Alpha/beta hydrolase fold
A0A022PY94, A0A022Q1Z8, A0A022RGH9, A0A022RSF0, A0A022S0G5 -> Caffeine metabolism, and Urate catabolic process
A0A022PSH5, A0A022PW23, A0A022PZR5, A0A022Q2N9, A0A022Q8W8, A0A022QCN2, A0A022QG65, A0A022QGX3, A0A022QM01, A0A022QPV0, A0A022QS51, A0A022QXF7, A0A022QZH8, A0A022QZK4, A0A022R728, A0A022R846, A0A022RBJ2, A0A022RBR3, A0A022RCB8, A0A022RDA1, A0A022RFM2, A0A022RN76, A0A022RUP6, A0A022RVU7, A0A022S1Y9, A0A022S343 -> CO/COL/TOC1, conserved site, and Alpha/beta hydrolase fold-3
A0A022PSH5, A0A022PW23, A0A022PZR5, A0A022Q2N9, A0A022QM01, A0A022QPV0, A0A022QS51, A0A022QXF7, A0A022QZH8, A0A022RBR3, A0A022RCB8, A0A022RDA1, A0A022RN76, A0A022RUP6, A0A022RVU7, A0A022S1Y9 -> CO/COL/TOC1, conserved site, and Transcription factor AIB/MYC-like
A0A022PSH5, A0A022PW23, A0A022PZR5, A0A022Q2N9, A0A022QM01, A0A022QS51, A0A022QXF7, A0A022RCB8, A0A022RN76, A0A022RVU7, A0A022S1Y9 -> CO/COL/TOC1, conserved site, and Transcription factor AIB/MYC-like
A0A022PSH5, A0A022QS51, A0A022QXF7, A0A022RCB8, A0A022RVU7 -> CO/COL/TOC1, conserved site, and Transcription factor AIB/MYC-like
A0A022Q8W8, A0A022QCN2, A0A022QGX3, A0A022QZK4, A0A022S343 -> Alpha/beta hydrolase fold, and Plant invertase/pectin methylesterase inhibitor
A0A022PT27, A0A022PY87, A0A022Q1F8, A0A022Q647, A0A022QBP0, A0A022QKM1, A0A022RD18, A0A022RDY1, A0A022RHH1, A0A022RLN6, A0A022S116, A0A022S220, A0A022S2S3 -> indole-3-pyruvate monooxygenase activity, and Amidase activity
A0A022PY87, A0A022Q1F8, A0A022Q647, A0A022QKM1, A0A022RD18, A0A022RLN6, A0A022S220 -> Amidase activity, and indole-3-pyruvate monooxygenase activity
A0A022PWQ8, A0A022QR14, A0A022QSZ3, A0A022QWJ7, A0A022QWL0, A0A022QXM8, A0A022QZY4, A0A022RK75, A0A022RKN8, A0A022RLE1, A0A022RM15 -> Cysteine-tRNA ligase, and Probable methyltransferase Trm3/TARBP1
A0A022PWQ8, A0A022QR14, A0A022QWJ7, A0A022QXM8, A0A022QZY4, A0A022RKN8 -> Cysteine-tRNA ligase, and Ribonuclease III domain
A0A022Q440, A0A022QD47, A0A022QFI9, A0A022QMH6, A0A022QPR0, A0A022RJV8, A0A022S3N9 -> Mixed, incl. Acetoacetate decarboxylase domain superfamily, and Ethylene-responsive transcription factor
A0A022PQ83, A0A022QJ19, A0A022QQW3, A0A022RLQ1, A0A022RLQ3 -> Virus X resistance protein-like, coiled-coil domain, and Auxin-activated signaling pathway
A0A022Q4E0, A0A022QAL1, A0A022QM30, A0A022QQH1, A0A022RC01, A0A022RCX5 -> Ubiquitin homologues, and Manganese ion binding
A0A022PTK9, A0A022PV48, A0A022PYB8, A0A022Q501, A0A022Q6U1, A0A022QP24, A0A022RDU8, A0A022REA3, A0A022RIP2, A0A022RNL0, A0A022RX64, A0A022S0N1 -> Mixed, incl. Fasciclin-like arabinogalactan protein 15/16/17/18, and Uncharacterized protein At4g37920-like
A0A022PYB8, A0A022Q6U1, A0A022REA3, A0A022RIP2, A0A022RX64, A0A022S0N1 -> Fasciclin-like arabinogalactan protein 15/16/17/18, and Uncharacterized protein At4g37920-like
A0A022PP69, A0A022PTI7, A0A022PUI2, A0A022PZ74, A0A022Q0E0, A0A022Q5G0, A0A022Q7T6, A0A022Q941, A0A022Q965, A0A022QD65, A0A022QGA9, A0A022QGS1, A0A022QH39, MED20, A0A022QJ41, A0A022QLU7, A0A022QND1, A0A022QS08, A0A022QSU7, A0A022QVF2, A0A022QWK2, A0A022QX39, A0A022QY58, A0A022R1G0, A0A022R4T4, A0A022R4V8, A0A022R5I1, A0A022R9Y5, A0A022RBH0, A0A022RBP5, A0A022RD56, A0A022RE45, A0A022RET0, A0A022RHW8, A0A022RM22, A0A022RMU9, A0A022RMV8, A0A022RP89, A0A022RUQ6, A0A022RVG2, A0A022RYM7, A0A022RZ20 -> Sphingolipid metabolic process
A0A022PP69, A0A022PZ74, A0A022Q0E0, A0A022Q5G0, A0A022Q7T6, A0A022Q941, A0A022QD65, A0A022QGA9, A0A022QGS1, A0A022QH39, MED20, A0A022QJ41, A0A022QLU7, A0A022QND1, A0A022QS08, A0A022QSU7, A0A022QVF2, A0A022QX39, A0A022QY58, A0A022R1G0, A0A022R4T4, A0A022R4V8, A0A022R5I1, A0A022R9Y5, A0A022RBH0, A0A022RBP5, A0A022RD56, A0A022RE45, A0A022RET0, A0A022RHW8, A0A022RM22, A0A022RMU9, A0A022RMV8, A0A022RP89, A0A022RUQ6, A0A022RVG2, A0A022RYM7 -> Sphingolipid metabolic process
A0A022PP69, A0A022PZ74, A0A022Q0E0, A0A022Q5G0, A0A022Q7T6, A0A022Q941, A0A022QD65, A0A022QGA9, A0A022QGS1, A0A022QH39, A0A022QJ41, A0A022QLU7, A0A022QND1, A0A022QS08, A0A022QSU7, A0A022QVF2, A0A022QX39, A0A022QY58, A0A022R1G0, A0A022R4T4, A0A022R4V8, A0A022R9Y5, A0A022RBH0, A0A022RD56, A0A022RE45, A0A022RHW8, A0A022RM22, A0A022RMU9, A0A022RMV8, A0A022RP89, A0A022RUQ6, A0A022RYM7 -> Ceramide metabolic process, and Sphingoid metabolic process
A0A022PP69, A0A022PZ74, A0A022Q7T6, A0A022Q941, A0A022QD65, A0A022QGA9, A0A022QH39, A0A022QS08, A0A022QSU7, A0A022QVF2, A0A022R1G0, A0A022R4V8, A0A022RD56, A0A022RE45, A0A022RMV8 -> Ceramide metabolic process
A0A022PZ74, A0A022Q7T6, A0A022Q941, A0A022QD65, A0A022QS08, A0A022QVF2, A0A022RE45 -> Ceramide metabolic process
A0A022Q5G0, A0A022QGS1, A0A022QJ41, A0A022QLU7, A0A022QND1, A0A022QX39, A0A022QY58, A0A022R9Y5, A0A022RHW8, A0A022RM22, A0A022RYM7 -> Sphingoid metabolic process, and Alkaline ceramidase, plant
A0A022Q5G0, A0A022QGS1, A0A022QND1, A0A022R9Y5, A0A022RHW8, A0A022RYM7 -> Sphingoid metabolic process, and sphinganine-1-phosphate aldolase activity
A0A022PWH9, A0A022PWM4, A0A022PYB9, A0A022PZ79, A0A022Q0C7, A0A022Q103, A0A022QF15, A0A022QFI0, A0A022QFY0, A0A022QJE4, A0A022QKM5, A0A022QN40, A0A022QNB3, A0A022QR20, A0A022QRA4, A0A022QSU9, A0A022QU58, A0A022QVA0, A0A022QXY2, A0A022R0I3, A0A022R1K9, A0A022R1Z7, A0A022R390, A0A022R6C5, A0A022R6F4, A0A022RCH8, A0A022REL4, A0A022RF55, A0A022RJJ8, A0A022RJZ3, A0A022RME3, A0A022RRD1, A0A022RTU3, A0A022RTZ8, A0A022RUL4, A0A022RUS7, A0A022RVS6, A0A022RX45, A0A022RXM8, A0A022RY77, A0A022RYU6, A0A022S0Y5 -> Sugar/inositol transporter
A0A022Q7L1, A0A022QE10, A0A022QI43, A0A022QM36, A0A022QX40, A0A022R3U4, A0A022R865, A0A022RV38, A0A022RZJ1, A0A022RZV1, A0A022S0Q7, A0A022S2I2 -> Mixed, incl. Dimeric alpha-beta barrel, and Ferrous iron transport protein B
A0A022PWH9, A0A022PYB9, A0A022PZ79, A0A022Q0C7, A0A022Q103, A0A022QF15, A0A022QFY0, A0A022QJE4, A0A022QKM5, A0A022QN40, A0A022QNB3, A0A022QRA4, A0A022QSU9, A0A022QU58, A0A022QVA0, A0A022QXY2, A0A022R0I3, A0A022R1K9, A0A022R1Z7, A0A022R390, A0A022R6C5, A0A022R6F4, A0A022RCH8, A0A022REL4, A0A022RF55, A0A022RJJ8, A0A022RJZ3, A0A022RME3, A0A022RRD1, A0A022RTU3, A0A022RTZ8, A0A022RUL4, A0A022RUS7, A0A022RX45, A0A022RXM8, A0A022RYU6, A0A022S0Y5 -> Sugar/inositol transporter
A0A022PWH9, A0A022PYB9, A0A022QKM5, A0A022QVA0, A0A022R1K9, A0A022R1Z7, A0A022R390, A0A022R6C5, A0A022R6F4, A0A022RCH8, A0A022REL4, A0A022RJJ8, A0A022RJZ3, A0A022RRD1, A0A022RTU3, A0A022RTZ8, A0A022RUL4, A0A022RUS7, A0A022S0Y5 -> Sugar/inositol transporter
A0A022PWH9, A0A022PYB9, A0A022QVA0, A0A022R1K9, A0A022R1Z7, A0A022R6C5, A0A022RCH8, A0A022RJJ8, A0A022RJZ3, A0A022RTU3, A0A022RTZ8, A0A022S0Y5 -> Sugar/inositol transporter
A0A022R1Z7, A0A022R6C5, A0A022RJJ8, A0A022RJZ3, A0A022RTU3 -> Mixed, incl. Fructose transmembrane transport, and Sugar transporter ERD6/Tret1-like
A0A022QI43, A0A022QM36, A0A022QX40, A0A022R865, A0A022RV38, A0A022RZJ1, A0A022RZV1 -> Mixed, incl. Ferrous iron transport protein B, and Dimeric alpha-beta barrel
A0A022QKM5, A0A022R390, A0A022R6F4, A0A022REL4, A0A022RRD1, A0A022RUL4 -> Carbohydrate:proton symporter activity, and Sugar transport protein STP/Polyol transporter PLT, plant
